Organism: Chenopodium quinoa
Source: MapMan bin assignment (PLAZA 5.0)

Type-II (8):
AUR62032766 LOC110683482 LOC110688244 LOC110693524 LOC110693758 LOC110701317 LOC110706798 LOC110736653

Oxidase (6):
- AUR62010135
- AUR62013127
- AUR62029604
- LOC110685434 (uncharacterized LOC110685434)
- LOC110692800 (ubiquinol oxidase 2, mitochondrial-like)
- LOC110732687 (ubiquinol oxidase 2, mitochondrial-like)

Mitochondrial uncoupling protein (4):
AUR62025806, AUR62041355, LOC110683397, LOC110688329

MapMan bin: Cellular respiration > oxidative phosphorylation > alternative NAD(P)H dehydrogenase activities
Identifier: 2.4.2
Parent bin: Cellular respiration > oxidative phosphorylation
Child terms with annotated genes: Cellular respiration > oxidative phosphorylation > alternative NAD(P)H dehydrogenase activities > type-II NAD(P)H dehydrogenase activities (8); Cellular respiration > oxidative phosphorylation > alternative NAD(P)H dehydrogenase activities > alternative oxidase (AOx) (6); Cellular respiration > oxidative phosphorylation > alternative NAD(P)H dehydrogenase activities > mitochondrial uncoupling protein (PUMP) (4)
